Folate biosynthesis in Chlorella ohadii
Subsystem of Chlorella Ohadii GEM (fayazsoleymani/c_ohadii_GEM), a genome-scale metabolic model of Chlorella ohadii. It holds 3 reactions and 3 genes.

1. 7,8-dihydroneopterin:oxygen oxidoreductase
   D-erythro-7,8-dihydroneopterin + oxygen => 7,8-Dihydroxanthopterin + glycolaldehyde + formate  (mitochondrion)
   Genes: KAI7836408.1

2. dihydrofolate:NADP+ oxidoreductase
   NADP+ + Dihydrofolate => NADPH + H+ + Folate  (cytoplasm)
   Genes: KAI7835631.1 or KAI7835628.1 Closed in the default model.

3. dihydrofolate:NAD+ oxidoreductase
   NAD+ + Dihydrofolate => NADH + H+ + Folate  (cytoplasm)
   Genes: KAI7835631.1 or KAI7835628.1 Closed in the default model.